Organism: Lupinus albus
Source: MapMan bin assignment (PLAZA 5.0)

Genes assigned to this bin (2):
- Lalb_Chr18g0049811
- Lalb_Chr05g0222151

MapMan bin: DNA damage response > nucleotide excision repair (NER) > multi-functional TFIIh complex > core module > subunit TFB5
Identifier: 14.6.3.2.7
Parent bin: DNA damage response > nucleotide excision repair (NER) > multi-functional TFIIh complex > core module
